# Lipopolysaccharide biosynthesis - Fulvivirga maritima
KEGG pathway fmm00540
Organism: Fulvivirga maritima (Prokaryotes > Bacteria > Bacteroidota > Fulvivirga)
Projected from a reference pathway through KEGG orthologs, so not all of it need apply to this organism.
Class: Metabolism > Glycan biosynthesis and metabolism

Lipopolysaccharide (LPS) is the major component of the outer membrane of Gram-negative bacteria consisting of three domains: a hydrophobic anchor called lipid A, a non-repeating core oligosaccharide (OS) and a repetitive glycan polymer called O-antigen or O-polysaccharide (O-PS). The enzymes for the biosynthesis of lipid A are well conserved among Gram-negative bacterial species. The core OS connecting lipid A with O-antigen is divided into inner and outer parts. Five core types, K-12 and R1-R4, are identified in Escherichia coli, with the common inner part composed of Kdo (ketodeoxyoctulosonic acid) and Hep (heptose) residues and the outer part made of various sugar residues. O-antigen is the most variable part used for serotyping of pathogenic Escherichia coli, where about 170 types are known. All three domains are involved in toxicity, pathogenicity, antimicrobial resistance and other activities.

## KDO2-lipid A biosynthesis, Raetz pathway, LpxL-LpxM type (module M00060, partly present)
1) UDP-N-acetyl-alpha-D-glucosamine => UDP-3-O-(3-hydroxytetradecanoyl)-N-acetylglucosamine. (3R)-3-Hydroxytetradecanoyl-[acyl-carrier protein] + UDP-N-acetyl-alpha-D-glucosamine <=> Acyl-carrier protein + UDP-3-O-(3-hydroxytetradecanoyl)-N-acetylglucosamine (R04567, EC 2.3.1.129). Catalysed by UDP-N-acetylglucosamine acyltransferase: lpxA (LVD15_02150).
2) UDP-3-O-(3-hydroxytetradecanoyl)-N-acetylglucosamine => UDP-3-O-(3-hydroxytetradecanoyl)-D-glucosamine. UDP-3-O-(3-hydroxytetradecanoyl)-N-acetylglucosamine + H2O <=> UDP-3-O-(3-hydroxytetradecanoyl)-D-glucosamine + Acetate (R04587, EC 3.5.1.108). Catalysed by UDP-3-O-[3-hydroxymyristoyl] N-acetylglucosamine deacetylase / 3-hydroxyacyl-[acyl-carrier-protein] dehydratase: LVD15_02145.
3) UDP-3-O-(3-hydroxytetradecanoyl)-D-glucosamine => UDP-2,3-bis(3-hydroxytetradecanoyl)glucosamine. UDP-3-O-(3-hydroxytetradecanoyl)-D-glucosamine + (3R)-3-Hydroxytetradecanoyl-[acyl-carrier protein] <=> UDP-2,3-bis(3-hydroxytetradecanoyl)glucosamine + Acyl-carrier protein (R04550, EC 2.3.1.191). Catalysed by UDP-3-O-[3-hydroxymyristoyl] glucosamine N-acyltransferase: lpxD (LVD15_02140).
4) UDP-2,3-bis(3-hydroxytetradecanoyl)glucosamine => Lipid X. UDP-2,3-bis(3-hydroxytetradecanoyl)glucosamine + H2O <=> UMP + Lipid X (R04549, EC 3.6.1.54). Catalysed by UDP-2,3-diacylglucosamine hydrolase: LVD15_11415.
5) UDP-2,3-bis(3-hydroxytetradecanoyl)glucosamine + Lipid X => Lipid A disaccharide. UDP-2,3-bis(3-hydroxytetradecanoyl)glucosamine + Lipid X <=> UDP + Lipid A disaccharide (R04606, EC 2.4.1.182). Catalysed by lipid-A-disaccharide synthase: lpxB (LVD15_01175).
6) Lipid A disaccharide => 2,3,2'3'-Tetrakis(3-hydroxytetradecanoyl)-D-glucosaminyl-1,6-beta-D-glucosamine 1,4'-bisphosphate. ATP + Lipid A disaccharide <=> ADP + 2,3,2'3'-Tetrakis(3-hydroxytetradecanoyl)-D-glucosaminyl-1,6-beta-D-glucosamine 1,4'-bisphosphate (R04657, EC 2.7.1.130). Catalysed by tetraacyldisaccharide 4'-kinase: lpxK (LVD15_16610).
7) 2,3,2'3'-Tetrakis(3-hydroxytetradecanoyl)-D-glucosaminyl-1,6-beta-D-glucosamine 1,4'-bisphosphate => 3-Deoxy-D-manno-octulosonyl-lipid IV(A). 2,3,2'3'-Tetrakis(3-hydroxytetradecanoyl)-D-glucosaminyl-1,6-beta-D-glucosamine 1,4'-bisphosphate + CMP-3-deoxy-D-manno-octulosonate <=> 3-Deoxy-D-manno-octulosonyl-lipid IV(A) + CMP (R04658, EC 2.4.99.12). Catalysed by 3-deoxy-D-manno-octulosonic-acid transferase: LVD15_13045.
8) 3-Deoxy-D-manno-octulosonyl-lipid IV(A) => KDO2-lipid IVA. 3-Deoxy-D-manno-octulosonyl-lipid IV(A) + CMP-3-deoxy-D-manno-octulosonate <=> KDO2-lipid IVA + CMP (R05074, EC 2.4.99.13). Catalysed by 3-deoxy-D-manno-octulosonic-acid transferase: LVD15_13045.
9) KDO2-lipid IVA => Lauroyl-KDO2-lipid IV(A). Dodecanoyl-[acyl-carrier protein] + KDO2-lipid IVA <=> Lauroyl-KDO2-lipid IV(A) + Acyl-carrier protein (R05146, EC 2.3.1.241). Catalysed by Kdo2-lipid IVA lauroyltransferase/acyltransferase: LVD15_05550.
10) Lauroyl-KDO2-lipid IV(A) => KDO2-lipid A. Reaction R05075. No gene is listed for this step.

## Further reactions
Octadecanoyl-[acyl-carrier protein] + H. pylori KDO2-lipid IVA <=> Stearoyl-KDO2-lipid IVA + Acyl-carrier protein (R12193, EC 2.3.1.-). Catalysed by Kdo2-lipid IVA lauroyltransferase/acyltransferase: LVD15_05550.
3-Deoxy-D-manno-octulosonyl-lipid IV(A) + CMP-3-deoxy-D-manno-octulosonate <=> Di[3-deoxy-D-manno-octulosonyl]-lipid IV(A) + CMP (R06285, EC 2.4.99.13). Catalysed by 3-deoxy-D-manno-octulosonic-acid transferase: LVD15_13045.
